# Methane metabolism - Rodentibacter caecimuris
KEGG pathway rhey00680
Organism: Rodentibacter caecimuris (Prokaryotes > Bacteria > other Gammaproteobacteria > Rodentibacter)
Derived from the reference map by orthology, which does not show that the pathway is active here.
Class: Metabolism > Energy metabolism

Methane is metabolized principally by methanotrophs and methanogens in the global carbon cycle. Methanotrophs consume methane as the only source of carbon, while methanogens produce methane as a metabolic byproduct. Methylotrophs, which are microorganisms that can obtain energy for growth by oxidizing one-carbon compounds, such as methanol and methane, are situated between methanotrophs and methanogens. Methanogens can obtain energy for growth by converting a limited number of substrates to methane under anaerobic conditions. Three types of methanogenic pathways are known: CO2 to methane, methanol to methane, and acetate to methane. Methanogens use 2-mercaptoethanesulfonate (CoM; coenzyme M) as the terminal methyl carrier in methanogenesis and have four enzymes for CoM biosynthesis. Coenzyme B-Coenzyme M heterodisulfide reductase (Hdr), requiring for the final reaction steps of methanogenic pathway, is divided into two types: cytoplasmic HdrABC in most methanogens and membrane-bound HdrED in Methanosarcina species. In methanotrophs and methyltrophs methane is oxidized to form formaldehyde, which is at the diverging point for further oxidation to CO2 for energy source and assimilation for biosynthesis. There are three pathways that convert formaldehyde to C2 or C3 compounds: serine pathway, ribulose monophosphate pathway, and xylulose monophosphate pathway. The first two pathways are found in prokaryotes and the third is found in yeast. As a special case of methylotrophs, various amines can be used as carbon sources in trimethylamine metabolism.

## Serine biosynthesis, glycerate-3P => serine (module M00020, complete in this genome)
1. 3-Phospho-D-glycerate => 3-Phosphonooxypyruvate. 3-Phospho-D-glycerate + NAD+ <=> 3-Phosphonooxypyruvate + NADH + H+ (R01513, EC 1.1.1.95). Catalysed by D-3-phosphoglycerate dehydrogenase / 2-oxoglutarate reductase: serA (FEE42_07040).
2. 3-Phosphonooxypyruvate => O-Phospho-L-serine. O-Phospho-L-serine + 2-Oxoglutarate <=> 3-Phosphonooxypyruvate + L-Glutamate (R04173, EC 2.6.1.52). Catalysed by phosphoserine aminotransferase: serC (FEE42_00160).
3. O-Phospho-L-serine => L-Serine. O-Phospho-L-serine + H2O <=> L-Serine + Orthophosphate (R00582, EC 3.1.3.3). Catalysed by phosphoserine phosphatase: FEE42_11050.

## Formaldehyde assimilation, serine pathway (module M00346, partly present)
1. Glycine => L-Serine. 5,10-Methylenetetrahydrofolate + Glycine + H2O <=> Tetrahydrofolate + L-Serine (R00945, EC 2.1.2.1). Catalysed by glycine hydroxymethyltransferase: FEE42_10595.
2. L-Serine => Hydroxypyruvate. Reaction R00588. No gene is listed for this step.
3. Hydroxypyruvate => D-Glycerate. D-Glycerate + NAD+ <=> Hydroxypyruvate + NADH + H+ (R01388, EC 1.1.1.29). Catalysed by glycerate dehydrogenase: FEE42_01200.
4. D-Glycerate => 2-Phospho-D-glycerate. Reaction R08572. No gene is listed for this step.
5. 2-Phospho-D-glycerate <=> Phosphoenolpyruvate. 2-Phospho-D-glycerate <=> Phosphoenolpyruvate + H2O (R00658, EC 4.2.1.11). Catalysed by enolase 1/2/3: eno (FEE42_09325).
6. Phosphoenolpyruvate => Oxaloacetate. Orthophosphate + Oxaloacetate <=> H2O + Phosphoenolpyruvate + CO2 (R00345, EC 4.1.1.31). Catalysed by phosphoenolpyruvate carboxylase: FEE42_02435.
7. Oxaloacetate => (S)-Malate. (S)-Malate + NAD+ <=> Oxaloacetate + NADH + H+ (R00342, EC 1.1.1.37). Catalysed by malate dehydrogenase: mdh (FEE42_01390).
8. (S)-Malate => L-Malyl-CoA. Reaction R01256. No gene is listed for this step.
9. L-Malyl-CoA => Glyoxylate. Reaction R00473. No gene is listed for this step.
10. Glyoxylate => Glycine. Reaction R00588. No gene is listed for this step.

## Formaldehyde assimilation, xylulose monophosphate pathway (module M00344, partly present)
1. Formaldehyde => Glycerone. Reaction R01440. No gene is listed for this step.
2. Glycerone => Glycerone phosphate. Reaction R01011. No gene is listed for this step.
3. Glycerone phosphate <=> D-Fructose 1,6-bisphosphate. D-Fructose 1,6-bisphosphate <=> Glycerone phosphate + D-Glyceraldehyde 3-phosphate (R01068, EC 4.1.2.13). Catalysed by fructose-bisphosphate aldolase, class II: fbaA (FEE42_09375).
4. D-Fructose 1,6-bisphosphate => D-Fructose 6-phosphate. D-Fructose 1,6-bisphosphate + H2O <=> D-Fructose 6-phosphate + Orthophosphate (R00762, EC 3.1.3.11). Catalysed by fructose-1,6-bisphosphatase II: glpX (FEE42_08200); fructose-1,6-bisphosphatase I: FEE42_00450.

## Further reactions
* Acetate <=> Acetyl phosphate. ATP + Acetate <=> ADP + Acetyl phosphate (R00315, EC 2.7.2.1). Catalysed by acetate kinase: FEE42_03425.
* Acetyl phosphate <=> Acetyl-CoA. Acetyl-CoA + Orthophosphate <=> CoA + Acetyl phosphate (R00230, EC 2.3.1.8). Catalysed by phosphate acetyltransferase: FEE42_03430.
* (2R)-3-Sulfolactate => 3-Sulfopyruvate. (2R)-3-Sulfolactate + NAD+ <=> 3-Sulfopyruvate + NADH + H+ (R07136, EC 1.1.1.37). Catalysed by malate dehydrogenase: mdh.
* D-Fructose 6-phosphate => D-Fructose 1,6-bisphosphate. ATP + D-Fructose 6-phosphate <=> ADP + D-Fructose 1,6-bisphosphate (R00756, EC 2.7.1.11). Catalysed by 6-phosphofructokinase 1: pfkA (FEE42_10830).
* L-Serine => 5,10-Methylenetetrahydromethanopterin. L-Serine + 5,6,7,8-Tetrahydromethanopterin <=> 5,10-Methylenetetrahydromethanopterin + Glycine + H2O (R09099, EC 2.1.2.1). Catalysed by glycine hydroxymethyltransferase: FEE42_10595.
* 2-Phospho-D-glycerate <=> 3-Phospho-D-glycerate (R01518, EC 5.4.2.11). Catalysed by 2,3-bisphosphoglycerate-dependent phosphoglycerate mutase: FEE42_06665.
* Formate => CO2. Formate + NAD+ <=> H+ + CO2 + NADH (R00519, EC 1.17.1.9). Catalysed by formate dehydrogenase major subunit: fdnG (FEE42_11500); formate dehydrogenase iron-sulfur subunit: fdxH (FEE42_11495); formate dehydrogenase subunit gamma: FEE42_11490.
* Trimethylamine N-oxide => Trimethylamine. Trimethylamine + 2 Ferricytochrome c + H2O <=> Trimethylamine N-oxide + 2 Ferrocytochrome c + 2 H+ (R02560, EC 1.7.2.3). Catalysed by trimethylamine-N-oxide reductase (cytochrome c): torA (FEE42_03115).

## Other genes on the map
* FEE42_03110: nitrate reductase [K07821]

## Compounds on the reference map, across all species
CO2; Pyruvate; Acetyl-CoA; Acetate; Oxaloacetate; Glycine; Glyoxylate; Formate; L-Serine; Formaldehyde; Phosphoenolpyruvate; L-Tyrosine; D-Fructose 6-phosphate; Tetrahydrofolate; Glycerone phosphate; D-Glyceraldehyde 3-phosphate; Methanol; 5,10-Methylenetetrahydrofolate; (S)-Malate; Hydroxypyruvate; Glycerone; 3-Phospho-D-glycerate; D-Ribulose 5-phosphate; Methylamine; Acetyl phosphate; D-Xylulose 5-phosphate; CO; D-Glycerate; 2-Oxoadipate; D-Fructose 1,6-bisphosphate; Tyramine; Dimethylamine; Trimethylamine; Sulfoacetaldehyde; 2-Phospho-D-glycerate; Methanofuran; Coenzyme F420; Formylmethanofuran; O-Phospho-L-serine; S-Formylglutathione; N-Methyl-L-glutamate; Reduced coenzyme F420; Trimethylamine N-oxide; 5,6,7,8-Tetrahydromethanopterin; 5-Formyl-5,6,7,8-tetrahydromethanopterin; Methane; 3-Phosphonooxypyruvate; Coenzyme M; 2-(Methylthio)ethanesulfonate; 5,10-Methenyltetrahydromethanopterin; L-Malyl-CoA; 5,10-Methylenetetrahydromethanopterin; 5-Methyl-5,6,7,8-tetrahydromethanopterin; Coenzyme B; 5-Amino-6-(1-D-ribitylamino)uracil; Coenzyme M 7-mercaptoheptanoylthreonine-phosphate heterodisulfide; 3-Sulfopyruvate; D-arabino-Hex-3-ulose 6-phosphate; (2R)-O-Phospho-3-sulfolactate; (2R)-3-Sulfolactate; S-(Hydroxymethyl)glutathione; (R)-(Homo)2-citrate; 2-Oxopimelate; 2-Oxosuberate; 7-Oxoheptanoic acid; 7-Mercaptoheptanoic acid; 7-Mercaptoheptanoylthreonine; (-)-threo-Iso(homo)2-citrate; (R)-(Homo)3-citrate; (-)-threo-Iso(homo)3-citrate; 5-Methyl-H4SPT; Tetrahydrosarcinapterin; Coenzyme F420-3; Coenzyme F420-1; Coenzyme F420-0; 7,8-Didemethyl-8-hydroxy-5-deazariboflavin; (2S)-Lactyl-2-diphospho-5'-guanosine; (2S)-2-Phospholactate; cis-(Homo)2-aconitate; cis-(Homo)3-aconitate; gamma-Glutamyltyramine; (5-Formylfuran-3-yl)methyl phosphate; [5-(Aminomethyl)furan-3-yl]methyl phosphate; [5-(Aminomethyl)furan-3-yl]methyl diphosphate; (4-{4-[2-(gamma-L-Glutamylamino)ethyl]phenoxymethyl}furan-2-yl)methanamine; 5-Amino-5-(4-hydroxybenzyl)-6-(D-ribitylimino)-5,6-dihydrouracil; Dehydro coenzyme F420-0; Enolpyruvoyl-2-diphospho-5'-guanosine

## Modules complete in this genome
* Serine biosynthesis, glycerate-3P => serine (M00020)

## Related pathways
* Glycolysis / Gluconeogenesis; Pentose phosphate pathway; Glycine, serine and threonine metabolism; Lysine biosynthesis; Glyoxylate and dicarboxylate metabolism; Other carbon fixation pathways; Riboflavin metabolism; Folate biosynthesis; Nitrogen metabolism; Sulfur metabolism
